Organism: Dioscorea dumetorum
Source: MapMan bin assignment (PLAZA 5.0)

Subgroup 1 (1):
DDU314G0183

Subgroup 2 (2):
DDU771G0006, DDU440G0171

Subgroup 3 (2):
DDU559G0008, DDU550G0661

Subgroup 4 (2):
DDU274G0591, DDU556G1311

Subgroup 5 (1):
DDU479G0049

Subgroup 6 (2):
DDU136G0011, DDU914G0173

Subgroup 7 (1):
DDU550G0479

MapMan bin: RNA processing > pre-mRNA splicing > spliceosome assembly and disassembly > RNA helicase activities
Identifier: 16.2.7.1
Parent bin: RNA processing > pre-mRNA splicing > spliceosome assembly and disassembly
Child terms with annotated genes: RNA processing > pre-mRNA splicing > spliceosome assembly and disassembly > RNA helicase activities > RNA helicase (Sub2) (1); RNA processing > pre-mRNA splicing > spliceosome assembly and disassembly > RNA helicase activities > RNA helicase (Prp5) (2); RNA processing > pre-mRNA splicing > spliceosome assembly and disassembly > RNA helicase activities > RNA helicase (Prp28) (2); RNA processing > pre-mRNA splicing > spliceosome assembly and disassembly > RNA helicase activities > RNA helicase (Brr2) (2); RNA processing > pre-mRNA splicing > spliceosome assembly and disassembly > RNA helicase activities > RNA helicase (Prp2) (1); RNA processing > pre-mRNA splicing > spliceosome assembly and disassembly > RNA helicase activities > RNA helicase (Prp16) (2); RNA processing > pre-mRNA splicing > spliceosome assembly and disassembly > RNA helicase activities > RNA helicase (Prp22) (1)
